# Protein modification > phosphorylation > TKL protein kinase superfamily > protein kinase (LRK10-1-like)

Organism: Oryza sativa ssp. indica
Source: MapMan bin assignment (PLAZA 5.0)

Genes assigned to this bin (6):
OsR498G0100125200.01, OsR498G0100126800.01, OsR498G0101799400.01, OsR498G0307224700.01, OsR498G0407456000.01, OsR498G0511296500.01

Identifier: 18.4.1.20
Parent bin: Protein modification > phosphorylation > TKL protein kinase superfamily
